EMBL GEMs Thioclava nitratireducens 25B10 4: Glyoxylate and dicarboxylate metabolism
Organism: Thioclava nitratireducens 25B10 4
3 reactions and 8 genes.
The model file names no subsystems; reactions are grouped by the subsystem or pathway that their identifiers have in BiGG, VMH, KEGG or MetaCyc, so a group may be only a fragment of its pathway.

- Glycolate + O2 → Glyoxylate + Hydrogen peroxide in the cytosol. Glycolate oxidase (EC 1.1.3.15), encoded by WP_075777286.1 or (WP_075775724.1 and WP_075775725.1 and WP_075775726.1).
- Glyoxylate + H2O + NAD+ → 2 H+ + NADH + Oxalate in the cytosol. Glyoxylate oxidase, encoded by WP_075774897.1 or WP_075776087.1 or WP_077701387.1.
- Glycine + H2O + O2 → Glyoxylate + Hydrogen peroxide + Ammonium in the cytosol. Glycine oxidase (EC 1.4.3.19, 1.4.3.3), encoded by WP_075775824.1.